Organism: Elaeis guineensis
Source: MapMan bin assignment (PLAZA 5.0)

Genes assigned to this bin (3):
- p5.00_sc00054_p0047
- p5.00_sc00291_p0003
- p5.00_sc00031_p0028

MapMan bin: Multi-process regulation > phosphatidylinositol and inositol phosphate system > biosynthesis > myo-inositol-1-phosphate synthase (MIPS)
Identifier: 27.5.1.3
Parent bin: Multi-process regulation > phosphatidylinositol and inositol phosphate system > biosynthesis
